Organism: Gordonia soli NBRC 108243. Proteins placed by automatic annotation (unreviewed entries).

Sub-pathway: phosphatidylethanolamine from CDP-diacylglycerol
Step 2 of 2: phosphatidylserine decarboxylase (EC 4.1.1.65). Genes: psd (GS4_32_00130, M0QNT4)
  a 1,2-diacyl-sn-glycero-3-phospho-L-serine + H(+) = a 1,2-diacyl-sn-glycero-3-phosphoethanolamine + CO2 [RHEA:20828]

Pathway: phosphatidylethanolamine biosynthesis (phospholipid metabolism) in Gordonia soli NBRC 108243.
